One subsystem of Rhodococcus_sp__Leaf225_SEED_model (roschlec/phdproject), a genome-scale metabolic model of Rhodococcus sp. Leaf225: 6 reactions and 1 gene.
The model file names no subsystems; reactions are grouped by the subsystem or pathway that their identifiers have in BiGG, VMH, KEGG or MetaCyc, so a group may be only a fragment of its pathway.

- 4-Coumaroyl-CoA + Pelargonin <=> CoA + Pelargonidin 3-O-beta-D-glucoside 5-O-(6-coumaroyl-beta-D-glucoside) in the cytosol_0. hydroxycinnamoyl CoA anthocyanidin 3 5 diglucoside 5 O glucoside 6 O hydroxycinnamoyltransferase (EC 2.3.1.153), encoded by fig|1736300.4.peg.446.
- Caffeoyl-CoA + Cyanin <=> CoA + Cyanidin 3-glucoside 5-caffeoylglucoside in the cytosol_0. hydroxycinnamoyl CoA anthocyanidin 3 5 diglucoside 5 O glucoside 6 O hydroxycinnamoyltransferase (EC 2.3.1.153), encoded by fig|1736300.4.peg.446.
- Caffeoyl-CoA + Delphin <=> CoA + Delphinidin 3-glucoside 5-caffoyl-glucoside in the cytosol_0. hydroxycinnamoyl CoA anthocyanidin 3 5 diglucoside 5 O glucoside 6 O hydroxycinnamoyltransferase (EC 2.3.1.153), encoded by fig|1736300.4.peg.446.
- 4-Coumaroyl-CoA + Delphin <=> CoA + Delphinidin 3-O-beta-D-glucoside 5-O-(6-coumaroyl-beta-D-glucoside) in the cytosol_0. hydroxycinnamoyl CoA anthocyanidin 3 5 diglucoside 5 O glucoside 6 O hydroxycinnamoyltransferase (EC 2.3.1.153), encoded by fig|1736300.4.peg.446.
- Caffeoyl-CoA + Pelargonin <=> CoA + Pelargonidin 3-glucoside 5-caffeoylglucoside in the cytosol_0. hydroxycinnamoyl CoA anthocyanidin 3 5 diglucoside 5 O glucoside 6 O hydroxycinnamoyltransferase (EC 2.3.1.153), encoded by fig|1736300.4.peg.446.
- 4-Coumaroyl-CoA + Cyanin <=> CoA + Cyanidin 3-O-beta-D-glucoside 5-O-(6-coumaroyl-beta-D-glucoside) in the cytosol_0. hydroxycinnamoyl CoA anthocyanidin 3 5 diglucoside 5 O glucoside 6 O hydroxycinnamoyltransferase (EC 2.3.1.153), encoded by fig|1736300.4.peg.446.

Subsystem: Anthocyanin biosynthesis